One subsystem of EMBL GEMs Brevundimonas aveniformis DSM 17977, a genome-scale metabolic model of Brevundimonas aveniformis DSM 17977: 112 reactions and 93 genes.
The model file names no subsystems; reactions are grouped by the subsystem or pathway that their identifiers have in BiGG, VMH, KEGG or MetaCyc, so a group may be only a fragment of its pathway.

reaction | equation | compartment | EC | gene rule | PMID
4-Hydroxy-L-threonine kinase | 4-Hydroxy-L-threonine + ATP -> ADP + H+ + O-Phospho-4-hydroxy-L-threonine | cytosol | 2.7.1 | - | -
O-Phospho-4-hydroxy-L-threonine:2-oxoglutarate aminotransferase | L-Glutamate + 2-Oxo-3-hydroxy-4-phosphobutanoate <-> 2-Oxoglutarate + O-Phospho-4-hydroxy-L-threonine | cytosol | 2.6.1.52 | - | -
Pyridoxine 5'-phosphate synthase | 1-deoxy-D-xylulose 5-phosphate + NAD+ + O-Phospho-4-hydroxy-L-threonine -> CO2 + H+ + 2 H2O + NADH + Pyridoxine 5'-phosphate + Phosphate | cytosol | - | WP_029087328.1 | -
Pyridoxine 5'-phosphate oxidase | O2 + Pyridoxine 5'-phosphate -> Hydrogen peroxide + Pyridoxal 5'-phosphate | cytosol | 1.4.3.5 | WP_029087105.1 | -
D-alanine transaminase | D-Alanine + Pyridoxal 5'-phosphate -> Pyridoxamine 5'-phosphate + Pyruvate | cytosol | - | WP_029087428.1 | -
Pyridoxamine 5'-phosphate oxidase | H2O + O2 + Pyridoxamine 5'-phosphate -> Hydrogen peroxide + Ammonium + Pyridoxal 5'-phosphate | cytosol | 1.4.3.5 | WP_029087105.1 | -
Alanine transaminase | L-Alanine + Pyridoxal 5'-phosphate -> Pyridoxamine 5'-phosphate + Pyruvate | cytosol | - | WP_029087428.1 | -
4-amino-4-deoxychorismate synthase | Chorismate + L-Glutamine -> 4-amino-4-deoxychorismate + L-Glutamate | cytosol | 2.6.1.85 | WP_029086871.1 and WP_051257016.1 | -
4-aminobenzoate synthase | 4-amino-4-deoxychorismate -> 4-Aminobenzoate + H+ + Pyruvate | cytosol | 4.1.3.38 | WP_084169210.1 | -
Dihydropteroate synthase | 4-Aminobenzoate + 6-hydroxymethyl-dihydropterin pyrophosphate -> Dihydropteroate + Diphosphate | cytosol | 2.5.1.15 | WP_035303742.1 | -
Dihydrofolate synthase | ATP + Dihydropteroate + L-Glutamate -> ADP + 7,8-Dihydrofolate + H+ + Phosphate | cytosol | 6.3.2.17 | WP_029086823.1 | -
Dihydrofolate reductase | 7,8-Dihydrofolate + H+ + NADPH <-> NADP+ + 5,6,7,8-Tetrahydrofolate | cytosol | 1.5.1.3 | WP_029087710.1 | -
Gamma-glutamylcysteine synthetase | ATP + L-Cysteine + L-Glutamate -> ADP + Gamma-L-Glutamyl-L-cysteine + H+ + Phosphate | cytosol | 6.3.2.2 | - | -
Glutathione synthetase | ATP + Gamma-L-Glutamyl-L-cysteine + Glycine -> ADP + Reduced glutathione + H+ + Phosphate | cytosol | 6.3.2.3 | WP_029085988.1 | -
Formaldehyde glutathione ligase (spontaneous) | Formaldehyde + Reduced glutathione <-> Hydroxymethylglutathione | cytosol | 4.4.1.22 | none (spontaneous) | -
Formaldehyde dehydrogenase | Hydroxymethylglutathione + NAD+ <-> S-Formylglutathione + H+ + NADH | cytosol | 1.1.1, 1.1.1.284 | WP_029087128.1 | -
S-Formylglutathione hydralase | S-Formylglutathione + H2O -> Formate + Reduced glutathione + H+ | cytosol | 3.1.2.12 | WP_029087133.1 | -
Glutathione oxidoreductase | Oxidized glutathione + H+ + NADPH <-> 2 Reduced glutathione + NADP+ | cytosol | 1.8.1.7 | WP_029087228.1 | -
Glutamyl-tRNA synthetase | ATP + L-Glutamate + TRNA (Glu) -> AMP + L-Glutamyl-tRNA(Glu) + Diphosphate | cytosol | 6.1.1.24 | WP_029086685.1 or WP_029086866.1 or WP_029087756.1 | -
Glutamyl-tRNA reductase | L-Glutamyl-tRNA(Glu) + H+ + NADPH -> L-Glutamate 1-semialdehyde + NADP+ + TRNA (Glu) | cytosol | 1.2.1.70 | - | -
Glutamate-1-semialdehyde aminotransferase | L-Glutamate 1-semialdehyde <-> 5-Amino-4-oxopentanoate | cytosol | 5.4.3.8 | WP_029085879.1 | -
Porphobilinogen synthase | 2 5-Amino-4-oxopentanoate -> H+ + 2 H2O + Porphobilinogen | cytosol | 4.2.1.24 | WP_029087663.1 | -
Hydroxymethylbilane synthase | H2O + 4 Porphobilinogen -> Hydroxymethylbilane + 4 Ammonium | cytosol | 4.3.1.8 | WP_029086789.1 | -
Uroporphyrinogen-III synthase | Hydroxymethylbilane -> H2O + Uroporphyrinogen III | cytosol | 4.2.1.75 | - | -
Uroporphyrinogen decarboxylase (uroporphyrinogen III) | 4 H+ + Uroporphyrinogen III -> 4 CO2 + Coproporphyrinogen III | cytosol | 4.1.1.37 | WP_029086307.1 | -
Coproporphyrinogen oxidase (O2 required) | Coproporphyrinogen III + 2 H+ + O2 -> 2 CO2 + 2 H2O + Protoporphyrinogen IX | cytosol | 1.3.3.3 | WP_029085984.1 or WP_029087469.1 | -
Protoporphyrinogen oxidase (aerobic) | 1.5 O2 + Protoporphyrinogen IX -> 3 H2O + Protoporphyrin | cytosol | 1.3.3.4 | WP_029085952.1 or WP_029086309.1 | -
Ferrochelatase | Fe2+ + Protoporphyrin -> 2 H+ + Protoheme | cytosol | 4.99.1.1 | WP_029086308.1 | -
Heme O synthase | Farnesyl diphosphate + H2O + Protoheme -> Heme O + Diphosphate | cytosol | 2.5.1.- | WP_029086497.1 | -
Oxygen Independent coproporphyrinogen-III oxidase | 2 S-Adenosyl-L-methionine + Coproporphyrinogen III -> 2 CO2 + 2 5'-Deoxyadenosine + 2 L-Methionine + Protoporphyrinogen IX | cytosol | 1.3.99.22 | WP_029085984.1 or WP_084169082.1 | -
5'-deoxyadenosine nuclosidase | 5'-Deoxyadenosine + H2O -> 5'-deoxyribose + Adenine | cytosol | - | - | -
S-adenosylmethione:2-demthylmenaquinole methyltransferase (menaquinone 8) | 2-Demethylmenaquinol 8 + S-Adenosyl-L-methionine -> S-Adenosyl-L-homocysteine + H+ + Menaquinol 8 | cytosol | 2.1.1.163 | WP_029086054.1 or WP_029087585.1 | -
4-amino-2-methyl-5-phosphomethylpyrimidine synthetase | 5-amino-1-(5-phospho-D-ribosyl)imidazole + H2O -> 4-Amino-2-methyl-5-phosphomethylpyrimidine + 2 Formate + 4 H+ | cytosol | - | WP_035304035.1 | -
Phosphomethylpyrimidine kinase | 4-Amino-2-methyl-5-phosphomethylpyrimidine + ATP -> 2-Methyl-4-amino-5-hydroxymethylpyrimidine diphosphate + ADP | cytosol | 2.7.4.7 | WP_029086719.1 | -
Thiamine-phosphate diphosphorylase | 2-Methyl-4-amino-5-hydroxymethylpyrimidine diphosphate + 4-Methyl-5-(2-phosphoethyl)-thiazole + H+ -> Diphosphate + Thiamin monophosphate | cytosol | 2.5.1.3 | WP_029086719.1 | -
Thiamine-phosphate kinase | ATP + Thiamin monophosphate -> ADP + Thiamine diphosphate | cytosol | 2.7.4.16 | WP_051257329.1 | -
4-amino-2-methyl-5-phosphomethylpyrimidine synthetase | 5-amino-1-(5-phospho-D-ribosyl)imidazole + H2O + NAD+ -> 4-Amino-2-methyl-5-phosphomethylpyrimidine + 2 Formate + 3 H+ + NADH | cytosol | - | WP_035304035.1 | -
Aspartate 1-decarboxylase | L-Aspartate + H+ -> Beta-Alanine + CO2 | cytosol | 4.1.1.15 | WP_035303474.1 or WP_051257023.1 | -
Pantothenate synthase | Beta-Alanine + ATP + (R)-Pantoate -> AMP + H+ + (R)-Pantothenate + Diphosphate | cytosol | 6.3.2.1 | WP_029086034.1 | -
Pantothenate kinase | ATP + (R)-Pantothenate -> D-4'-Phosphopantothenate + ADP + H+ | cytosol | 2.7.1.33 | WP_029087106.1 or WP_051257085.1 | -
Phosphopantothenate-cysteine ligase | D-4'-Phosphopantothenate + CTP + L-Cysteine -> N-((R)-4-Phosphopantothenoyl)-L-cysteine + CMP + H+ + Diphosphate | cytosol | 6.3.2.5 | WP_029086177.1 | -
Phosphopantothenoylcysteine decarboxylase | N-((R)-4-Phosphopantothenoyl)-L-cysteine + H+ -> CO2 + Pantetheine 4'-phosphate | cytosol | 4.1.1.36 | WP_029086177.1 | -
Pantetheine-phosphate adenylyltransferase | ATP + H+ + Pantetheine 4'-phosphate -> Dephospho-CoA + Diphosphate | cytosol | 2.7.7.3 | WP_029087292.1 | -
Dephospho-CoA kinase | ATP + Dephospho-CoA -> ADP + CoA + H+ | cytosol | 2.7.1.24 | WP_029086303.1 | -
L-aspartate oxidase | L-Aspartate + Fumarate -> H+ + Iminoaspartate + Succinate | cytosol | 1.5.99 | WP_035303998.1 | -
Quinolinate synthase | Dihydroxyacetone phosphate + Iminoaspartate -> 2 H2O + Phosphate + Quinolinate | cytosol | 2.5.1.72 | WP_029087008.1 | -
Nicotinate-nucleotide diphosphorylase (carboxylating) | 2 H+ + 5-Phospho-alpha-D-ribose 1-diphosphate + Quinolinate -> CO2 + Nicotinate D-ribonucleotide + Diphosphate | cytosol | 2.4.2.19 | WP_029087010.1 | -
Biotin synthase (ala-L producing) | L-Cysteine + Dethiobiotin -> L-Alanine + Biotin + 2 H+ | cytosol | - | WP_029086213.1 | -
Biotin synthase | Dethiobiotin + 2 Sulfur <-> Biotin + Hydrogen sulfide | cytosol | 2.8.1.6 | - | -
Biotin synthase | S-Adenosyl-L-methionine + Dethiobiotin + Sulfur -> Biotin + 5'-Deoxyadenosine + H+ + L-Methionine | cytosol | 2.8.1.6 | WP_029086213.1 | -
3,4-Dihydroxy-2-butanone-4-phosphate synthase | D-Ribulose 5-phosphate -> 3,4-dihydroxy-2-butanone 4-phosphate + Formate + H+ | cytosol | 4.1.99.12 | WP_029085916.1 or WP_084169213.1 | -
Riboflavin synthase | 4-(1-D-Ribitylamino)-5-aminouracil + 3,4-dihydroxy-2-butanone 4-phosphate -> 6,7-Dimethyl-8-(1-D-ribityl)lumazine + 2 H2O + Phosphate | cytosol | 2.5.1.78 | - | -
Riboflavin synthase | 2 6,7-Dimethyl-8-(1-D-ribityl)lumazine -> 4-(1-D-Ribitylamino)-5-aminouracil + Riboflavin | cytosol | 2.5.1.9 | WP_029087424.1 or WP_029087425.1 | -
Riboflavin kinase | ATP + Riboflavin -> ADP + FMN + H+ | cytosol | 2.7.1.26 | WP_029086251.1 | -
FMN adenylyltransferase | ATP + FMN + H+ -> FAD + Diphosphate | cytosol | 2.7.7.2 | WP_029086251.1 | -
FMN reductase | FMN + H+ + NADH -> Reduced FMN + NAD+ | cytosol | 1.5.1.42 | WP_029086720.1 or WP_029086767.1 | -
1,4-dihydroxy-2-napthoyl-CoA synthase | H+ + O-Succinylbenzoyl-CoA -> 1,4-dihydroxy-2-napthoyl-CoA + H2O | cytosol | - | - | -
1,4-dihydroxy-2-napthoyl-CoA thioesterase | 1,4-dihydroxy-2-napthoyl-CoA + H2O -> CoA + 1,4-Dihydroxy-2-naphthoate + H+ | cytosol | - | WP_029086105.1 | -
1,4-dihydroxy-2-naphthoate octaprenyltransferase | 1,4-Dihydroxy-2-naphthoate + All-trans-Octaprenyl diphosphate -> 2-Demethylmenaquinone 8 + CO2 + H+ + Diphosphate | cytosol | - | - | -
S-adenosylmethione:2-demethylmenaquinone methyltransferase | 2-Demethylmenaquinone 8 + S-Adenosyl-L-methionine -> S-Adenosyl-L-homocysteine + H+ + Menaquinone 8 | cytosol | - | WP_029086054.1 | -
1-Deoxy-D-xylulose kinase | ATP + 1-deoxy-D-xylulose -> ADP + 1-deoxy-D-xylulose 5-phosphate + H+ | cytosol | 2.7.1 | - | -
1-deoxy-D-xylulose reductoisomerase | 1-deoxy-D-xylulose 5-phosphate + H+ + NADPH -> 2-C-methyl-D-erythritol 4-phosphate + NADP+ | cytosol | 1.1.1.267 | WP_029086900.1 | -
2-C-methyl-D-erythritol 4-phosphate cytidylyltransferase | 2-C-methyl-D-erythritol 4-phosphate + CTP + H+ -> 4-(cytidine 5'-diphospho)-2-C-methyl-D-erythritol + Diphosphate | cytosol | 2.7.7.60 | - | -
4-(cytidine 5'-diphospho)-2-C-methyl-D-erythritol kinase | 4-(cytidine 5'-diphospho)-2-C-methyl-D-erythritol + ATP -> 2-phospho-4-(cytidine 5'-diphospho)-2-C-methyl-D-erythritol + ADP + H+ | cytosol | 2.7.1.148 | WP_029087350.1 | -
2-C-methyl-D-erythritol 2,4-cyclodiphosphate synthase | 2-phospho-4-(cytidine 5'-diphospho)-2-C-methyl-D-erythritol -> 2-C-methyl-D-erythritol 2,4-cyclodiphosphate + CMP | cytosol | 4.6.1.12 | WP_029087458.1 | -
2C-methyl-D-erythritol 2,4 cyclodiphosphate dehydratase | 2-C-methyl-D-erythritol 2,4-cyclodiphosphate + NADH -> 1-hydroxy-2-methyl-2-(E)-butenyl 4-diphosphate + H2O + NAD+ | cytosol | - | WP_029085945.1 | -
1-hydroxy-2-methyl-2-(E)-butenyl 4-diphosphate reductase (dmpp) | H+ + 1-hydroxy-2-methyl-2-(E)-butenyl 4-diphosphate + NADH -> Dimethylallyl diphosphate + H2O + NAD+ | cytosol | 1.17.1.2 | WP_029086232.1 or WP_029087022.1 | -
Dimethylallyltranstransferase | Dimethylallyl diphosphate + Isopentenyl diphosphate -> Geranyl diphosphate + Diphosphate | cytosol | 2.5.1.1 | WP_051257348.1 or WP_084169140.1 | -
Geranyltranstransferase | Geranyl diphosphate + Isopentenyl diphosphate -> Farnesyl diphosphate + Diphosphate | cytosol | 2.5.1.10 | WP_051257348.1 or WP_084169140.1 | -
Octaprenyl pyrophosphate synthase | Farnesyl diphosphate + 5 Isopentenyl diphosphate -> All-trans-Octaprenyl diphosphate + 5 Diphosphate | cytosol | 2.5.1.90 | WP_051257348.1 | -
Hydroxybenzoate octaprenyltransferase | 4-Hydroxybenzoate + All-trans-Octaprenyl diphosphate -> 3-Octaprenyl-4-hydroxybenzoate + Diphosphate | cytosol | 2.5.1.39 | - | -
Octaprenyl-hydroxybenzoate decarboxylase | 3-Octaprenyl-4-hydroxybenzoate + H+ -> 2-Octaprenylphenol + CO2 | cytosol | 4.1.1.98 | WP_029086333.1 or WP_029086639.1 or (WP_029086333.1 and WP_029086639.1) | -
2-Octaprenylphenol hydroxylase | 2-Octaprenylphenol + 0.5 O2 -> 2-Octaprenyl-6-hydroxyphenol | cytosol | - | WP_029086053.1 | -
Undecaprenyl diphosphate synthase | Farnesyl diphosphate + 8 Isopentenyl diphosphate -> 8 Diphosphate + Undecaprenyl diphosphate | cytosol | 2.5.1, 2.5.1.31, 2.5.1. | WP_029086902.1 | -
1-hydroxy-2-methyl-2-(E)-butenyl 4-diphosphate reductase (ipdp) | H+ + 1-hydroxy-2-methyl-2-(E)-butenyl 4-diphosphate + NADH -> H2O + Isopentenyl diphosphate + NAD+ | cytosol | 1.17.1.2 | WP_029086232.1 or WP_029087022.1 | -
Thiazole phosphate synthesis | ATP + Dehydroglycine + 1-deoxy-D-xylulose 5-phosphate + H+ + IscS with bound sulfur + NADPH -> 4-Methyl-5-(2-phosphoethyl)-thiazole + AMP + CO2 + 2 H2O + IscS sulfur acceptor protein + NADP+ + Diphosphate | cytosol | - | - | -
ISC Cysteine desulfuration | L-Cysteine + IscS sulfur acceptor protein -> L-Alanine + IscS with bound sulfur | cytosol | - | WP_029087743.1 | -
Erythrose 4-phosphate dehydrogenase | D-Erythrose 4-phosphate + H2O + NAD+ <-> 4-Phospho-D-erythronate + 2 H+ + NADH | cytosol | 1.2.1.72 | WP_029087877.1 | -
Erythronate 4-phosphate (4per) dehydrogenase | 4-Phospho-D-erythronate + NAD+ <-> H+ + NADH + 2-Oxo-3-hydroxy-4-phosphobutanoate | cytosol | 1.1.1.290 | - | -
GDP diphosphokinase | ATP + GDP -> AMP + H+ + Guanosine 3',5'-bis(diphosphate) | cytosol | 2.7.6.5 | WP_051257267.1 | -
Guanosine-3',5'-bis(diphosphate) 3'-diphosphatase | H2O + Guanosine 3',5'-bis(diphosphate) -> GDP + Diphosphate | cytosol | 3.1.7.2 | WP_051257267.1 | -
GTP cyclohydrolase I | GTP + H2O -> 2-Amino-4-hydroxy-6-(erythro-1,2,3-trihydroxypropyl)dihydropteridine triphosphate + Formate + H+ | cytosol | 3.5.4.16 | WP_029086250.1 or WP_029087378.1 | -
Dihydroneopterin triphosphate pyrophosphatase | 2-Amino-4-hydroxy-6-(erythro-1,2,3-trihydroxypropyl)dihydropteridine triphosphate + H2O -> Dihydroneopterin monophosphate + H+ + Diphosphate | cytosol | 3.6.1.67 | WP_029086225.1 or WP_035304066.1 or WP_051257018.1 | -
Dihydroneopterin monophosphate dephosphorylase | Dihydroneopterin monophosphate + H2O -> Dihydroneopterin + Phosphate | cytosol | 3.6.1.- | WP_029086225.1 or WP_035304066.1 or WP_051257018.1 | -
Dihydroneopterin aldolase reversible | Dihydroneopterin <-> 6-hydroxymethyl dihydropterin + Glycolaldehyde | cytosol | 4.1.2.25 | WP_029085973.1 or WP_035304139.1 | -
6-hydroxymethyl-dihydropterin pyrophosphokinase | 6-hydroxymethyl dihydropterin + ATP -> 6-hydroxymethyl-dihydropterin pyrophosphate + AMP + H+ | cytosol | 2.7.6.3 | WP_029087222.1 | -
GTP cyclohydrolase II (25drapp) | GTP + 3 H2O -> 2,5-Diamino-6-(ribosylamino)-4-(3H)-pyrimidinone 5'-phosphate + Formate + 2 H+ + Diphosphate | cytosol | 3.5.4.25 | WP_084169213.1 | -
Diaminohydroxyphosphoribosylaminopryrimidine deaminase (25drapp) | 2,5-Diamino-6-(ribosylamino)-4-(3H)-pyrimidinone 5'-phosphate + H+ + H2O -> 5-Amino-6-(5'-phosphoribosylamino)uracil + Ammonium | cytosol | 3.5.4.26 | WP_029086039.1 or WP_029087426.1 | -
5-amino-6-(5-phosphoribosylamino)uracil reductase | 5-Amino-6-(5'-phosphoribosylamino)uracil + H+ + NADPH -> 5-Amino-6-(5'-phosphoribitylamino)uracil + NADP+ | cytosol | 1.1.1.193 | WP_029086039.1 or WP_029087426.1 | -
Pyrimidine phosphatase | 5-Amino-6-(5'-phosphoribitylamino)uracil + H2O -> 4-(1-D-Ribitylamino)-5-aminouracil + Phosphate | cytosol | 3.1.3.- | - | -
GTP diphosphokinase | ATP + GTP -> AMP + Guanosine 3'-diphosphate 5'-triphosphate + H+ | cytosol | 2.7.6.5 | WP_051257267.1 | -
Guanosine 3'-diphosphate 5'-triphosphate 3'-diphosphatase | Guanosine 3'-diphosphate 5'-triphosphate + H2O -> GTP + Diphosphate | cytosol | 3.1.7.2 | WP_051257267.1 | -
Hydroxymethylpyrimidine kinase (ATP) | 4-Amino-5-hydroxymethyl-2-methylpyrimidine + ATP -> 4-Amino-2-methyl-5-phosphomethylpyrimidine + ADP + H+ | cytosol | 2.7.1.49 | WP_029086719.1 | -
Lipoyl(octanoyl) transferase | H+ + Octanoyl-ACP (n-C8:0ACP) -> Acyl carrier protein + Octanoate (protein bound) | cytosol | - | WP_029087488.1 | -
Lipoate synthase | [4Fe-4S] iron-sulfur cluster + 2 S-Adenosyl-L-methionine + H+ + NAD+ + Octanoate (protein bound) -> [2Fe-2S] iron-sulfur cluster + 2 5'-Deoxyadenosine + 2 Fe2+ + Lipoate (protein bound) + 2 L-Methionine + NADH | cytosol | - | WP_029087675.1 | -
Biotin synthase | [2Fe-2S] iron-sulfur cluster + S-Adenosyl-L-methionine + Dethiobiotin -> [2Fe-1S] desulfurated iron-sulfur cluster + Biotin + 5'-Deoxyadenosine + H+ + L-Methionine | cytosol | - | WP_029086213.1 | -
SUF [2Fe-2S] regeneration | [2Fe-1S] desulfurated iron-sulfur cluster + ATP + H2O + SufBCD scaffold complex + SufSE with bound sulfur -> ADP + 5 H+ + Phosphate + SufBCD with bound [2Fe-2S] cluster + SufSE sulfur acceptor complex | cytosol | - | WP_029085706.1 and WP_029087737.1 and WP_029087739.1 and WP_029087742.1 and WP_084169245.1 | -
SUF [2Fe-2S] Synthesis II | ATP + FADH2 + 2 Fe2+ + H2O + SufBCD with bound [2Fe-2S] cluster + 2 SufSE with bound sulfur -> ADP + FAD + 7 H+ + Phosphate + SufBCD with two bound [2Fe-2S] clusters + 2 SufSE sulfur acceptor complex | cytosol | - | - | -
SUF [4Fe-4S] Reduction | FADH2 + 2 H+ + SufBCD with two bound [2Fe-2S] clusters -> FAD + SufBCD with bound [4Fe-4S] cluster | cytosol | - | WP_029087739.1 and WP_029087742.1 and WP_084169245.1 | -
SUF [4Fe-4S] Transfer | 4 H+ + SufBCD with bound [4Fe-4S] cluster -> [4Fe-4S] iron-sulfur cluster + SufBCD scaffold complex | cytosol | - | WP_029087273.1 and WP_029087739.1 and WP_029087742.1 and WP_084169245.1 | -
Iron-sulfur cluster damage (peroxide, spontaneous) | 2 [4Fe-4S] iron-sulfur cluster + 2 H+ + Hydrogen peroxide -> 2 [3Fe-4S] damaged iron-sulfur cluster + 2 Fe3+ + 2 H2O | cytosol | - | none (spontaneous) | -
Iron-sulfur cluster repair | [3Fe-4S] damaged iron-sulfur cluster + Fe2+ -> [4Fe-4S] iron-sulfur cluster | cytosol | - | WP_051257024.1 | -
SUF Cysteine desulfuration | L-Cysteine + SufSE sulfur acceptor complex -> L-Alanine + SufSE with bound sulfur | cytosol | - | WP_029085706.1 and WP_029087737.1 | -
SUF [2Fe-2S] Transfer | 4 H+ + SufBCD with bound [2Fe-2S] cluster -> [2Fe-2S] iron-sulfur cluster + SufBCD scaffold complex | cytosol | - | WP_029087273.1 and WP_029087739.1 and WP_029087742.1 and WP_084169245.1 | -
3-methyl-2-oxobutanoate hydroxymethyltransferase | 3-Methyl-2-oxobutanoate + H2O + 5,10-Methylenetetrahydrofolate -> 2-Dehydropantoate + 5,6,7,8-Tetrahydrofolate | cytosol | 2.1.2.11 | WP_029086035.1 | -
2-dehydropantoate 2-reductase | 2-Dehydropantoate + H+ + NADPH -> NADP+ + (R)-Pantoate | cytosol | 1.1.1.169 | - | -
NAD diphosphatase | H2O + NAD+ -> AMP + 2 H+ + NMN | cytosol | 3.6.1.9 | WP_029085777.1 or WP_035304254.1 | -
Nicotinamide-nucleotide adenylyltransferase | ATP + H+ + NMN -> NAD+ + Diphosphate | cytosol | 2.7.7.18 | WP_084169081.1 | -
NAD kinase | ATP + NAD+ -> ADP + H+ + NADP+ | cytosol | 2.7.1.23 | WP_029087752.1 | -
Nmn hydrolysis | H2O + NMN -> Phosphate + N Ribosylnicotinamide C11H15N2O5 | extracellular space | 3.1.3.5 | WP_029087099.1 | -
Ribosylnicotinamide kinase | ATP + N Ribosylnicotinamide C11H15N2O5 -> ADP + H+ + NMN | cytosol | 2.7.1.22 | WP_084169081.1 | -
Tyrosine lyase | S-Adenosyl-L-methionine + NADPH + L-Tyrosine -> P-Cresol + 5'-Deoxyadenosine + Dehydroglycine + H+ + L-Methionine + NADP+ | cytosol | 4.1.99.19 | WP_029087055.1 | -

Genes: WP_084169210.1, WP_029086871.1, WP_051257016.1, WP_029087428.1, WP_029086054.1, WP_029087585.1, WP_035304035.1, WP_029086039.1, WP_029087426.1, WP_035303474.1, WP_051257023.1, WP_035303998.1, WP_029086213.1, WP_029087350.1, WP_029085984.1, WP_029087469.1, WP_084169082.1, WP_029085916.1, WP_084169213.1, WP_029087710.1, WP_029086823.1, WP_029086105.1, WP_029085973.1, WP_035304139.1, WP_035303742.1, WP_051257348.1, WP_084169140.1, WP_029086232.1, WP_029087022.1, WP_029086225.1, WP_035304066.1, WP_051257018.1, WP_029086303.1, WP_029086900.1, WP_029087877.1, WP_029087128.1, WP_029086308.1, WP_051257024.1, WP_029086251.1, WP_029086720.1, WP_029086767.1, WP_029085879.1, WP_051257267.1, WP_029086685.1, WP_029086866.1, WP_029087756.1, WP_029087228.1, WP_029085988.1, WP_029086250.1, WP_029087378.1, WP_029086497.1, WP_029086789.1, WP_029086719.1, WP_029087222.1, WP_029087743.1, WP_029087488.1, WP_029087675.1, WP_029085945.1, WP_029087458.1, WP_029086035.1, WP_029085777.1, WP_035304254.1, WP_029087752.1, WP_084169081.1, WP_029087099.1, WP_029087010.1, WP_029086333.1, WP_029086639.1, WP_029086053.1, WP_029086034.1, WP_029087105.1, WP_029087328.1, WP_029087106.1, WP_051257085.1, WP_029087663.1, WP_029086177.1, WP_029085952.1, WP_029086309.1, WP_029087292.1, WP_029087008.1, WP_029087424.1, WP_029087425.1, WP_029085706.1, WP_029087737.1, WP_029087739.1, WP_029087742.1, WP_084169245.1, WP_029087273.1, WP_029087133.1, WP_051257329.1, WP_029087055.1, WP_029086902.1, WP_029086307.1

Subsystem: Cofactor and Prosthetic Group Biosynthesis